GMP biosynthesis in Nocardia panacis

Class: Purine metabolism. Proteins placed by automatic annotation (unreviewed entries).

Sub-pathway: GMP from XMP (L-Gln route)
Step 1 of 1: GMP synthase (glutamine-hydrolyzing) (EC 6.3.5.2). Genes: guaA (D5S18_23770, A0A3A4KQN2)
  XMP + L-glutamine + ATP + H2O = GMP + L-glutamate + AMP + diphosphate + 2 H(+) [RHEA:11680]
